DUMP biosynthesis in Staphylococcus intermedius NCTC 11048

Class: Pyrimidine metabolism. Proteins placed by automatic annotation (unreviewed entries).

Sub-pathway: dUMP from dCTP
Step 1 of 1: dCTP deaminase (dUMP-forming) (EC 3.5.4.30). Genes: dcd (NCTC11048_00767, A0A380G683)
  dCTP + 2 H2O = dUMP + NH4(+) + diphosphate [RHEA:19205]
